Complex: Predicted complex ATXN7L1-ATXN7L3B
Organism: Homo sapiens
Complex Portal accession: CPX-14079

Components:
1. ATXN7L3B (Ataxin-7-like protein 3B, UniProt Q96GX2)
2. ATXN7L1 (Ataxin-7-like protein 1, UniProt Q9ULK2)

hu.MAP: huMAP3_03884.1
Evidence: machine learning method evidence used in automatic assertion (ECO:0008004)